# Pyrimidine metabolism - Pseudomonas denitrificans (nom. rej.)
KEGG pathway pden00240
Organism: Pseudomonas denitrificans (nom. rej.) (Prokaryotes > Bacteria > other Gammaproteobacteria > Halopseudomonas)
Projected from a reference pathway through KEGG orthologs, so not all of it need apply to this organism.
Class: Metabolism > Nucleotide metabolism

Pyrimidine deoxyribonucleotide biosynthesis, UDP => dTTP (module M00938, complete in this genome)
(1) UDP => dUDP. dUDP + Thioredoxin disulfide + H2O <=> Thioredoxin + UDP (R02018, EC 1.17.4.1). Catalysed by ribonucleoside-diphosphate reductase alpha chain: F1C79_25545; ribonucleoside-diphosphate reductase beta chain: F1C79_02765.
(2) dUDP <=> dUTP. ATP + dUDP <=> ADP + dUTP (R02331, EC 2.7.4.6). Catalysed by nucleoside-diphosphate kinase: F1C79_17130.
(3) dUTP => dUMP. dUTP + H2O <=> dUMP + Diphosphate (R02100, EC 3.6.1.23). Catalysed by dUTP diphosphatase: F1C79_23355.
(4) dUMP => dTMP. dUMP + 5,10-Methylenetetrahydrofolate <=> Dihydrofolate + dTMP (R02101, EC 2.1.1.45). Catalysed by thymidylate synthase: F1C79_26405.
(5) dTMP => dTDP. ATP + dTMP <=> ADP + dTDP (R02094, EC 2.7.4.9). Catalysed by dTMP kinase: F1C79_13435.
(6) dTDP <=> dTTP. ATP + dTDP <=> ADP + dTTP (R02093, EC 2.7.4.6). Catalysed by nucleoside-diphosphate kinase: F1C79_17130.

Pyrimidine ribonucleotide biosynthesis, UMP => UDP/UTP,CDP/CTP (module M00052, complete in this genome)
(1) UMP <=> UDP. ATP + UMP <=> ADP + UDP (R00158, EC 2.7.4.22). Catalysed by uridylate kinase: pyrH (F1C79_01445).
(2) UDP <=> UTP. ATP + UDP <=> ADP + UTP (R00156, EC 2.7.4.6). Catalysed by nucleoside-diphosphate kinase: F1C79_17130.
(3) UTP => CTP. ATP + UTP + Ammonia <=> ADP + Orthophosphate + CTP (R00571, EC 6.3.4.2). Catalysed by CTP synthase: F1C79_01525. Alternatively: ATP + UTP + L-Glutamine + H2O <=> ADP + Orthophosphate + CTP + L-Glutamate (R00573, EC 6.3.4.2). Catalysed by CTP synthase: F1C79_01525.
(4) CTP <=> CDP. ATP + CDP <=> ADP + CTP (R00570, EC 2.7.4.6). Catalysed by nucleoside-diphosphate kinase: F1C79_17130.

Deoxyribonucleotide biosynthesis, ADP/GDP/CDP/UDP => dATP/dGTP/dCTP/dUTP (module M00053, complete in this genome)
(1) ADP => dADP. dADP + Thioredoxin disulfide + H2O <=> Thioredoxin + ADP (R02017, EC 1.17.4.1). Catalysed by ribonucleoside-diphosphate reductase alpha chain: F1C79_25545; ribonucleoside-diphosphate reductase beta chain: F1C79_02765.
(2) dADP => dATP. ATP + dADP <=> ADP + dATP (R01137, EC 2.7.4.6). Catalysed by nucleoside-diphosphate kinase: F1C79_17130.
(3) New starting compound: GDP => dGDP. dGDP + Thioredoxin disulfide + H2O <=> GDP + Thioredoxin (R02019, EC 1.17.4.1). Catalysed by ribonucleoside-diphosphate reductase alpha chain: F1C79_25545; ribonucleoside-diphosphate reductase beta chain: F1C79_02765.
(4) dGDP => dGTP. ATP + dGDP <=> ADP + dGTP (R01857, EC 2.7.4.6). Catalysed by nucleoside-diphosphate kinase: F1C79_17130.
(5) New starting compound: CDP => dCDP. dCDP + Thioredoxin disulfide + H2O <=> Thioredoxin + CDP (R02024, EC 1.17.4.1). Catalysed by ribonucleoside-diphosphate reductase alpha chain: F1C79_25545; ribonucleoside-diphosphate reductase beta chain: F1C79_02765.
(6) dCDP <=> dCTP. ATP + dCDP <=> ADP + dCTP (R02326, EC 2.7.4.6). Catalysed by nucleoside-diphosphate kinase: F1C79_17130.
(7) New starting compound: UDP => dUDP. Reaction R02018 (F1C79_25545, F1C79_02765), as in step 1 of module M00938.
(8) dUDP <=> dUTP. Reaction R02331 (F1C79_17130), as in step 2 of module M00938.

De novo pyrimidine biosynthesis, glutamine (+ PRPP) => UMP (module M00051, partly present)
(1) L-Glutamine => Carbamoyl phosphate. 2 ATP + L-Glutamine + HCO3- + H2O <=> 2 ADP + Orthophosphate + L-Glutamate + Carbamoyl phosphate (R00575, EC 6.3.5.5). Catalysed by carbamoyl-phosphate synthase large subunit: carB (F1C79_19715); carbamoyl-phosphate synthase small subunit: carA (F1C79_19725).
(2) Carbamoyl phosphate => N-Carbamoyl-L-aspartate. Carbamoyl phosphate + L-Aspartate <=> Orthophosphate + N-Carbamoyl-L-aspartate (R01397, EC 2.1.3.2). Catalysed by aspartate carbamoyltransferase catalytic subunit: F1C79_26720.
(3) N-Carbamoyl-L-aspartate <=> (S)-Dihydroorotate. (S)-Dihydroorotate + H2O <=> N-Carbamoyl-L-aspartate (R01993, EC 3.5.2.3). Catalysed by dihydroorotase: pyrC (F1C79_00450), F1C79_26715.
(4) (S)-Dihydroorotate <=> Orotate. (S)-Dihydroorotate + Quinone <=> Orotate + Hydroquinone (R01868, EC 1.3.5.2). Catalysed by dihydroorotate dehydrogenase: F1C79_13875.
(5) Orotate + 5-Phospho-alpha-D-ribose 1-diphosphate <=> Orotidine 5'-phosphate. Orotidine 5'-phosphate + Diphosphate <=> Orotate + 5-Phospho-alpha-D-ribose 1-diphosphate (R01870, EC 2.4.2.10). Catalysed by orotate phosphoribosyltransferase: pyrE (F1C79_23380).
(6) Orotidine 5'-phosphate => UMP. Orotidine 5'-phosphate <=> UMP + CO2 (R00965, EC 4.1.1.23). Catalysed by orotidine-5'-phosphate decarboxylase: pyrF (F1C79_13230).

Further reactions
  3-Ureidopropionate => beta-Alanine. 3-Ureidopropionate + H2O <=> beta-Alanine + CO2 + Ammonia (R00905, EC 3.5.1.6). Catalysed by beta-ureidopropionase / N-carbamoyl-L-amino-acid hydrolase: F1C79_17925.
  (R)-3-Ureidoisobutyrate => (R)-3-Amino-2-methylpropanoate. (R)-3-Ureidoisobutyrate + H2O <=> (R)-3-Amino-2-methylpropanoate + CO2 + Ammonia (R04666, EC 3.5.1.6). Catalysed by beta-ureidopropionase / N-carbamoyl-L-amino-acid hydrolase: F1C79_17925.
  Uracil => UMP. UMP + Diphosphate <=> Uracil + 5-Phospho-alpha-D-ribose 1-diphosphate (R00966, EC 2.4.2.9). Catalysed by uracil phosphoribosyltransferase: F1C79_18620; pyrimidine operon attenuation protein / uracil phosphoribosyltransferase: pyrR (F1C79_26725).
  UMP => Uridine. UMP + H2O <=> Uridine + Orthophosphate (R00963, EC 3.1.3.5). Catalysed by 5'-nucleotidase: F1C79_03860; 5'/3'-nucleotidase: surE (F1C79_01585).
  UMP => Uracil. UMP + H2O <=> Uracil + D-Ribose 5-phosphate (R12955, EC 3.2.2.10). Catalysed by pyrimidine/purine-5'-nucleotide nucleosidase: F1C79_00470.
  Uridine <=> Uracil. Uridine + Orthophosphate <=> Uracil + alpha-D-Ribose 1-phosphate (R01876, EC 2.4.2.2). Catalysed by purine/pyrimidine-nucleoside phosphorylase: F1C79_05120.
  dUMP => dUDP. ATP + dUMP <=> ADP + dUDP (R02098, EC 2.7.4.9). Catalysed by dTMP kinase: F1C79_13435.
  dUMP => Deoxyuridine. dUMP + H2O <=> Deoxyuridine + Orthophosphate (R02102, EC 3.1.3.5, 3.1.3.89). Catalysed by 5'-nucleotidase: F1C79_03860; 5'/3'-nucleotidase: surE; 5'-nucleotidase: F1C79_31405.
  dTMP => Thymidine. dTMP + H2O <=> Thymidine + Orthophosphate (R01569, EC 3.1.3.5, 3.1.3.89). Catalysed by 5'-nucleotidase: F1C79_03860; 5'/3'-nucleotidase: surE; 5'-nucleotidase: F1C79_31405.
  dTMP => Thymine. dTMP + H2O <=> Thymine + 2-Deoxy-D-ribose 1-phosphate (R12956, EC 3.2.2.10). Catalysed by pyrimidine/purine-5'-nucleotide nucleosidase: F1C79_00470.
  Thymidine <=> Thymine + 2-Deoxy-D-ribose 1-phosphate. Thymidine + Orthophosphate <=> Thymine + 2-Deoxy-D-ribose 1-phosphate (R01570, EC 2.4.2.2). Catalysed by purine/pyrimidine-nucleoside phosphorylase: F1C79_05120.
  dTTP => dTMP. dTTP + H2O <=> dTMP + Diphosphate (R11323, EC 3.6.1.9, 3.6.1.-). Catalysed by nucleoside triphosphate diphosphatase: mazG (F1C79_15435); nucleoside triphosphate pyrophosphatase: F1C79_30500.
  UTP => UMP. UTP + H2O <=> UMP + Diphosphate (R00662, EC 3.6.1.9, 3.6.1.-). Catalysed by nucleoside triphosphate diphosphatase: mazG; nucleoside triphosphate pyrophosphatase: F1C79_30500; UTP pyrophosphatase: F1C79_21585.
  CTP => CMP. CTP + H2O <=> CMP + Diphosphate (R00515, EC 3.6.1.9, 3.6.1.-). Catalysed by nucleoside triphosphate diphosphatase: mazG; nucleoside triphosphate pyrophosphatase: F1C79_30500.
  CMP => Cytosine. CMP + H2O <=> Cytosine + D-Ribose 5-phosphate (R00510, EC 3.2.2.10). Catalysed by pyrimidine/purine-5'-nucleotide nucleosidase: F1C79_00470.
  Cytosine => Uracil. Cytosine + H2O <=> Uracil + Ammonia (R00974, EC 3.5.4.1). Catalysed by cytosine/creatinine deaminase: codA (F1C79_07660).
  Cytosine <=> Cytidine. Cytidine + Orthophosphate <=> Cytosine + alpha-D-Ribose 1-phosphate (R02296, EC 2.4.2.2). Catalysed by purine/pyrimidine-nucleoside phosphorylase: F1C79_05120.
  CMP => Cytidine. CMP + H2O <=> Cytidine + Orthophosphate (R00511, EC 3.1.3.5). Catalysed by 5'-nucleotidase: F1C79_03860; 5'/3'-nucleotidase: surE.
  CMP <=> CDP. ATP + CMP <=> ADP + CDP (R00512, EC 2.7.4.25). Catalysed by CMP/dCMP kinase: F1C79_02170.
  dCMP => Deoxycytidine. dCMP + H2O <=> Deoxycytidine + Orthophosphate (R01664, EC 3.1.3.5, 3.1.3.89). Catalysed by 5'-nucleotidase: F1C79_03860; 5'/3'-nucleotidase: surE; 5'-nucleotidase: F1C79_31405.
  dCMP <=> dCDP. ATP + dCMP <=> ADP + dCDP (R01665, EC 2.7.4.25). Catalysed by CMP/dCMP kinase: F1C79_02170.
  2'-Deoxy-5-hydroxymethylcytidine-5'-diphosphate => 2'-Deoxy-5-hydroxymethylcytidine-5'-triphosphate. 2'-Deoxy-5-hydroxymethylcytidine-5'-diphosphate + ATP <=> 2'-Deoxy-5-hydroxymethylcytidine-5'-triphosphate + ADP (R00139, EC 2.7.4.6). Catalysed by nucleoside-diphosphate kinase: F1C79_17130.
  dCTP => dUTP. dCTP + H2O <=> dUTP + Ammonia (R02325, EC 3.5.4.13). Catalysed by dCTP deaminase: F1C79_00560.
  5-Methylcytosine => Thymine. 5-Methylcytosine + H2O <=> Thymine + Ammonia (R01411, EC 3.5.4.1). Catalysed by cytosine/creatinine deaminase: codA.
  3'-UMP => Uridine. 3'-UMP + H2O <=> Uridine + Orthophosphate (R01877, EC 3.1.3.6). Catalysed by 5'/3'-nucleotidase: surE.
  3'-CMP => Cytidine. 3'-CMP + H2O <=> Cytidine + Orthophosphate (R02370, EC 3.1.3.6). Catalysed by 5'/3'-nucleotidase: surE.

Modules complete in this genome
  Pyrimidine ribonucleotide biosynthesis, UMP => UDP/UTP,CDP/CTP (M00052)
  Deoxyribonucleotide biosynthesis, ADP/GDP/CDP/UDP => dATP/dGTP/dCTP/dUTP (M00053)
  Pyrimidine deoxyribonucleotide biosynthesis, UDP => dTTP (M00938)
